16S rRNA modification in Siccibacter colletis YSD YN2

Genome GCF_025914095.1 (Gammaproteobacteria); 12 of 16 orthologous groups present.

- RsmA, 16S rRNA A1518 and A1519 N6-dimethyltransferase RsmA/KsgA/DIM1 (COG0030; EC 2.1.1.182): KFZ77_RS03310 (WP_031518632.1, 273 aa)
- RsmB, 16S rRNA C967 or C1407 C5-methylase, RsmB/RsmF family (COG0144; EC 2.1.1.176): KFZ77_RS01825 (WP_264385283.1, 429 aa), KFZ77_RS11395 (WP_264384241.1, 482 aa)
- RsmC, 16S rRNA G1207 or 23S rRNA G1835 methylase RsmC/RlmG (COG2813; EC 2.1.1.172;EC 2.1.1.174): KFZ77_RS02625 (WP_264385353.1, 376 aa), KFZ77_RS16600 (WP_264384823.1, 342 aa)
- RsmD, 16S rRNA G966 N2-methylase RsmD (COG0742; EC 2.1.1.171): KFZ77_RS01115 (WP_031521893.1, 198 aa)
- RsmE, 16S rRNA U1498 N3-methylase RsmE (COG1385; EC 2.1.1.193): KFZ77_RS16320 (WP_031519659.1, 243 aa)
- RsmG, 16S rRNA G527 N7-methylase RsmG (COG0357; EC 2.1.1.170): KFZ77_RS19295 (WP_264385094.1, 207 aa)
- RmsH, 16S rRNA C1402 N4-methylase RsmH (COG0275; EC 2.1.1.199): KFZ77_RS03460 (WP_264385452.1, 313 aa)
- RsmI, 16S rRNA C1402 (ribose-2'-O) methylase RsmI (COG0313; EC 2.1.1.198): KFZ77_RS02480 (WP_264385337.1, 287 aa)
- RimM, 16S rRNA maturation factor RimM (COG0806): KFZ77_RS14750 (WP_031523145.1, 182 aa)
- RsuA, 16S rRNA U516 or 23S rRNA U2605 pseudouridylate synthase RsuA (COG1187; EC 5.4.99.19): KFZ77_RS07585 (WP_264385882.1, 220 aa), KFZ77_RS10705 (WP_031524079.1, 304 aa), KFZ77_RS13310 (WP_264384473.1, 235 aa), KFZ77_RS17855 (WP_031521348.1, 293 aa)
- YbeY, 16S rRNA maturation RNase YbeY (COG0319): KFZ77_RS05465 (WP_031524869.1, 155 aa)
- RlmE, 16S rRNA U1369 methylase RlmE/FtsJ (COG0293): KFZ77_RS02320 (WP_031519032.1, 209 aa)
Not found in this genome: IMP4 (COG2136), Nop10 (COG2260), Tsr3 (COG2042), GAR1 (COG3277)
